7-cyano-7-deazaguanine biosynthesis in Erwinia tasmaniensis Et1/99

Class: Purine metabolism. Proteins placed by automatic annotation (unreviewed entries).

Member: 6-carboxytetrahydropterin synthase (EC 4.1.2.50). Genes: ptpS (ETA_27120, B2VG08)
  7,8-dihydroneopterin 3'-triphosphate + H2O = 6-carboxy-5,6,7,8-tetrahydropterin + triphosphate + acetaldehyde + 2 H(+) [RHEA:27966]
Member: 7-carboxy-7-deazaguanine synthase (EC 4.3.99.3). Genes: queE (ETA_27180, B2VFY6)
  6-carboxy-5,6,7,8-tetrahydropterin + H(+) = 7-carboxy-7-carbaguanine + NH4(+) [RHEA:27974]
